Thiamine diphosphate biosynthesis in Algoriphagus ornithinivorans

Class: Cofactor biosynthesis. Proteins placed by automatic annotation (unreviewed entries).

Sub-pathway: thiamine diphosphate from thiamine phosphate
Step 1 of 1: thiamine-phosphate kinase (EC 2.7.4.16). Genes: thiL (SAMN04488519_1076, A0A1I5HEQ7)
  thiamine phosphate + ATP = thiamine diphosphate + ADP [RHEA:15913]
